Novobiocin biosynthesis - Sulfuracidifex tepidarius
KEGG pathway step00401
Organism: Sulfuracidifex tepidarius (Prokaryotes > Archaea > Thermoproteota > Sulfuracidifex)
Genes are placed on KEGG's reference pathway by orthology. The organism may not use every step.
Class: Metabolism > Biosynthesis of other secondary metabolites

Reactions:
  L-Tyrosine <=> 3-(4-Hydroxyphenyl)pyruvate. L-Tyrosine + 2-Oxoglutarate <=> 3-(4-Hydroxyphenyl)pyruvate + L-Glutamate (R00734, EC 2.6.1.1, 2.6.1.9). Catalysed by aspartate aminotransferase: IC006_1107; histidinol-phosphate aminotransferase: IC006_1313.
  Prephenate => 3-(4-Hydroxyphenyl)pyruvate. Prephenate + NAD+ <=> 3-(4-Hydroxyphenyl)pyruvate + CO2 + NADH + H+ (R01728, EC 1.3.1.12). Catalysed by chorismate mutase / prephenate dehydrogenase: IC006_1556.
